# Protein modification > acetylation > N-terminal acetylase (NatD)

Organism: Aquilegia oxysepala
Source: MapMan bin assignment (PLAZA 5.0)

Genes assigned to this bin (1):
- Aqoxy3G04057

Identifier: 18.2.4
Parent bin: Protein modification > acetylation
